# Ribosome biogenesis in eukaryotes - Thermococcus nautili
KEGG pathway tnu03008
Organism: Thermococcus nautili (Prokaryotes > Archaea > Methanobacteriota > Thermococcus)
Derived from the reference map by orthology, which does not show that the pathway is active here.
Class: Genetic Information Processing > Translation

Ribosomes are the cellular factories responsible for making proteins. In eukaryotes, ribosome biogenesis involves the production and correct assembly of four rRNAs and about 80 ribosomal proteins. It requires hundreds of factors not present in the mature particle. In the absence of these proteins, ribosome biogenesis is stalled and cell growth is terminated even under optimal growth conditions. The primary pre-rRNA transcript is assembled into the 90S pre-ribosome, which contains both 40S and 60S assembly factors. Within this complex, the pre-rRNA is cleaved. pre-60S ribosomes are subjected to several sequential processing steps in the nucleoplasm involving numerous assembly intermediates before it is exported to the cytoplasm and matured into the 60S ribosomal subunit. The pre-40S ribosome is matured to the small ribosomal subunit in the cytoplasm by cleavage.

Genes
- BD01_0247: putative exosome subunit/U3 small nucleolar ribonucleoprotein (snoRNP) component, contains IMP4 domain [K14561]
- BD01_1732: Protein implicated in ribosomal biogenesis, Nop56p-like protein [K14564]
- BD01_0170: putative Zn-ribbon RNA-binding protein [K11130]
- BD01_0275: hypothetical protein [K14568; EC 2.1.1.260]
- BD01_2157: RNase P/RNase MRP subunit p29 [K03538; EC 3.1.26.5]
- BD01_1444: RNase P/RNase MRP subunit POP5 [K03537; EC 3.1.26.5]
- BD01_2249: RNase P/RNase MRP subunit p30 [K03539; EC 3.1.26.5]
- BD01_0355: Ribosomal protein L27 [K06943]
- BD01_0097: NMD protein affecting ribosome stability and mRNA decay [K07562]
- BD01_0848: Translation initiation factor 6 (eIF-6) [K03264]
- BD01_2097: putative exosome subunit [K14574]
- BD01_1021: putative nucleotide kinase (related to CMP and AMP kinases) [K18532; EC 2.7.4.3]
- BD01_0951: Serine/threonine protein kinase involved in cell cycle control [K07178; EC 2.7.11.1]
- BD01_1277: RIO-like serine/threonine protein kinase fused to N-terminal HTH domain [K07179; EC 2.7.11.1]
